# Zic3
Organism: Mus musculus (translated from human by orthology)
Evidence: text mining, prediction, high-throughput screens or automatic expansion of pathway diagrams; not curated as such by hand
Identifier: Q62521
Protein name: Zinc finger protein ZIC 3

Text-mined or predicted regulation:
- Nanog (Homeobox protein NANOG) induces transcription of Zic3 [GEREDB; PMID 17267691]
- Pou5f1 (POU domain, class 5, transcription factor 1) induces transcription of Zic3 [GEREDB; PMID 17267691]
- Sox2 induces transcription of Zic3 [GEREDB; PMID 17267691]
- Znf263 (Zinc finger protein 263) regulates transcription of Zic3 [PAZAR, DoRothEA confidence D; PMID 19887448]
- Transcription factors without a cited paper, each regulates transcription of Zic3: Cebpa, Ctcf, Egr1, Foxa1, Gata3, Hnf4a, Prdm14 [PAZAR, DoRothEA confidence D]